Organism: Methylophilus rhizosphaerae. Proteins placed by automatic annotation (unreviewed entries).

Sub-pathway: lipid IV(A) from (3R)-3-hydroxytetradecanoyl-[acyl-carrier-protein] and UDP-N-acetyl-alpha-D-glucosamine
Step 1 of 6: acyl-[acyl-carrier-protein]--UDP-N-acetylglucosamine O-acyltransferase (EC 2.3.1.129). Genes: lpxA (SAMN05192566_0385, A0A1G8ZL52)
  a (3R)-hydroxyacyl-[ACP] + UDP-N-acetyl-alpha-D-glucosamine = a UDP-3-O-[(3R)-3-hydroxyacyl]-N-acetyl-alpha-D-glucosamine + holo-[ACP] [RHEA:67812]
Step 2 of 6: UDP-3-O-acyl-N-acetylglucosamine deacetylase (EC 3.5.1.108). Genes: lpxC (SAMN05192566_1664, A0A1G9CWU4)
  a UDP-3-O-[(3R)-3-hydroxyacyl]-N-acetyl-alpha-D-glucosamine + H2O = a UDP-3-O-[(3R)-3-hydroxyacyl]-alpha-D-glucosamine + acetate [RHEA:67816]
Step 4 of 6: UDP-2,3-diacylglucosamine diphosphatase (EC 3.6.1.54). Genes: lpxH (SAMN05192566_1757, A0A1G9D2W1)
  UDP-2-N,3-O-bis[(3R)-3-hydroxytetradecanoyl]-alpha-D-glucosamine + H2O = 2-N,3-O-bis[(3R)-3-hydroxytetradecanoyl]-alpha-D-glucosaminyl 1-phosphate + UMP + 2 H(+) [RHEA:25213]
Step 6 of 6: tetraacyldisaccharide 4'-kinase (EC 2.7.1.130). Genes: lpxK (SAMN05192566_0609, A0A1G9A2F6)
  a lipid A disaccharide + ATP = a lipid IVA + ADP + H(+) [RHEA:67840]

Pathway: lipid IV(A) biosynthesis (glycolipid biosynthesis) in Methylophilus rhizosphaerae.
